# Fatty acid degradation - Vibrio neocaledonicus
KEGG pathway vnl00071
Organism: Vibrio neocaledonicus (Prokaryotes > Bacteria > other Gammaproteobacteria > Vibrio)
Genes are placed on KEGG's reference pathway by orthology. The organism may not use every step.
Only part of this genome's gene assignments is listed here.
Class: Metabolism > Lipid metabolism

## beta-Oxidation (module M00087, complete in this genome)
(1) Palmitoyl-CoA => trans-Hexadec-2-enoyl-CoA. Reaction R01279.
(2) trans-Hexadec-2-enoyl-CoA <=> (S)-3-Hydroxyhexadecanoyl-CoA. (S)-3-Hydroxyhexadecanoyl-CoA <=> trans-Hexadec-2-enoyl-CoA + H2O (R04738, EC 4.2.1.17). Catalysed by 3-hydroxyacyl-CoA dehydrogenase / enoyl-CoA hydratase / 3-hydroxybutyryl-CoA epimerase: fadJ (D3H41_12020); 3-hydroxyacyl-CoA dehydrogenase / enoyl-CoA hydratase / 3-hydroxybutyryl-CoA epimerase / enoyl-CoA isomerase: fadB (D3H41_00095).
(3) (S)-3-Hydroxyhexadecanoyl-CoA <=> 3-Oxopalmitoyl-CoA. (S)-3-Hydroxyhexadecanoyl-CoA + NAD+ <=> 3-Oxopalmitoyl-CoA + NADH + H+ (R04737, EC 1.1.1.35). Catalysed by 3-hydroxyacyl-CoA dehydrogenase / enoyl-CoA hydratase / 3-hydroxybutyryl-CoA epimerase: fadJ; 3-hydroxyacyl-CoA dehydrogenase / enoyl-CoA hydratase / 3-hydroxybutyryl-CoA epimerase / enoyl-CoA isomerase: fadB.
(4) 3-Oxopalmitoyl-CoA <=> Tetradecanoyl-CoA + Acetyl-CoA. Tetradecanoyl-CoA + Acetyl-CoA <=> CoA + 3-Oxopalmitoyl-CoA (R03991, EC 2.3.1.16). Catalysed by acetyl-CoA acyltransferase: fadA (D3H41_00090), fadI (D3H41_12025).
(5) Tetradecanoyl-CoA => trans-Tetradec-2-enoyl-CoA. Reaction R03990.
(6) trans-Tetradec-2-enoyl-CoA <=> (S)-3-Hydroxytetradecanoyl-CoA. (S)-3-Hydroxytetradecanoyl-CoA <=> trans-Tetradec-2-enoyl-CoA + H2O (R04740, EC 4.2.1.17). Catalysed by 3-hydroxyacyl-CoA dehydrogenase / enoyl-CoA hydratase / 3-hydroxybutyryl-CoA epimerase: fadJ; 3-hydroxyacyl-CoA dehydrogenase / enoyl-CoA hydratase / 3-hydroxybutyryl-CoA epimerase / enoyl-CoA isomerase: fadB.
(7) (S)-3-Hydroxytetradecanoyl-CoA <=> 3-Oxotetradecanoyl-CoA. (S)-3-Hydroxytetradecanoyl-CoA + NAD+ <=> 3-Oxotetradecanoyl-CoA + NADH (R04739, EC 1.1.1.35). Catalysed by 3-hydroxyacyl-CoA dehydrogenase / enoyl-CoA hydratase / 3-hydroxybutyryl-CoA epimerase: fadJ; 3-hydroxyacyl-CoA dehydrogenase / enoyl-CoA hydratase / 3-hydroxybutyryl-CoA epimerase / enoyl-CoA isomerase: fadB.
(8) 3-Oxotetradecanoyl-CoA <=> Lauroyl-CoA + Acetyl-CoA. Lauroyl-CoA + Acetyl-CoA <=> CoA + 3-Oxotetradecanoyl-CoA (R03858, EC 2.3.1.16). Catalysed by acetyl-CoA acyltransferase: fadA, fadI.
(9) Lauroyl-CoA => 2-trans-Dodecenoyl-CoA. Reaction R03857.
(10) 2-trans-Dodecenoyl-CoA <=> (S)-3-Hydroxydodecanoyl-CoA. (S)-3-Hydroxydodecanoyl-CoA <=> 2-trans-Dodecenoyl-CoA + H2O (R04170, EC 4.2.1.17). Catalysed by 3-hydroxyacyl-CoA dehydrogenase / enoyl-CoA hydratase / 3-hydroxybutyryl-CoA epimerase: fadJ; 3-hydroxyacyl-CoA dehydrogenase / enoyl-CoA hydratase / 3-hydroxybutyryl-CoA epimerase / enoyl-CoA isomerase: fadB.
(11) (S)-3-Hydroxydodecanoyl-CoA <=> 3-Oxododecanoyl-CoA. (S)-3-Hydroxydodecanoyl-CoA + NAD+ <=> 3-Oxododecanoyl-CoA + NADH + H+ (R04741, EC 1.1.1.35). Catalysed by 3-hydroxyacyl-CoA dehydrogenase / enoyl-CoA hydratase / 3-hydroxybutyryl-CoA epimerase: fadJ; 3-hydroxyacyl-CoA dehydrogenase / enoyl-CoA hydratase / 3-hydroxybutyryl-CoA epimerase / enoyl-CoA isomerase: fadB.
(12) 3-Oxododecanoyl-CoA <=> Decanoyl-CoA + Acetyl-CoA. Decanoyl-CoA + Acetyl-CoA <=> CoA + 3-Oxododecanoyl-CoA (R04742, EC 2.3.1.16). Catalysed by acetyl-CoA acyltransferase: fadA, fadI.
(13) Decanoyl-CoA => trans-Dec-2-enoyl-CoA. Reaction R04754.
(14) trans-Dec-2-enoyl-CoA <=> (S)-Hydroxydecanoyl-CoA. (S)-Hydroxydecanoyl-CoA <=> trans-Dec-2-enoyl-CoA + H2O (R04744, EC 4.2.1.17). Catalysed by 3-hydroxyacyl-CoA dehydrogenase / enoyl-CoA hydratase / 3-hydroxybutyryl-CoA epimerase: fadJ; 3-hydroxyacyl-CoA dehydrogenase / enoyl-CoA hydratase / 3-hydroxybutyryl-CoA epimerase / enoyl-CoA isomerase: fadB.
(15) (S)-Hydroxydecanoyl-CoA <=> 3-Oxodecanoyl-CoA. Reaction R04743.
(16) 3-Oxodecanoyl-CoA <=> Octanoyl-CoA + Acetyl-CoA. Octanoyl-CoA + Acetyl-CoA <=> CoA + 3-Oxodecanoyl-CoA (R03778, EC 2.3.1.16). Catalysed by acetyl-CoA acyltransferase: fadA, fadI.
(17) Octanoyl-CoA => trans-Oct-2-enoyl-CoA. Reaction R03777.
(18) trans-Oct-2-enoyl-CoA <=> (S)-3-Hydroxyoctanoyl-CoA. (S)-3-Hydroxyoctanoyl-CoA <=> trans-Oct-2-enoyl-CoA + H2O (R04746, EC 4.2.1.17). Catalysed by 3-hydroxyacyl-CoA dehydrogenase / enoyl-CoA hydratase / 3-hydroxybutyryl-CoA epimerase: fadJ; 3-hydroxyacyl-CoA dehydrogenase / enoyl-CoA hydratase / 3-hydroxybutyryl-CoA epimerase / enoyl-CoA isomerase: fadB.
(19) (S)-3-Hydroxyoctanoyl-CoA <=> 3-Oxooctanoyl-CoA. (S)-3-Hydroxyoctanoyl-CoA + NAD+ <=> 3-Oxooctanoyl-CoA + NADH + H+ (R04745, EC 1.1.1.35). Catalysed by 3-hydroxyacyl-CoA dehydrogenase / enoyl-CoA hydratase / 3-hydroxybutyryl-CoA epimerase: fadJ; 3-hydroxyacyl-CoA dehydrogenase / enoyl-CoA hydratase / 3-hydroxybutyryl-CoA epimerase / enoyl-CoA isomerase: fadB.
(20) 3-Oxooctanoyl-CoA <=> Hexanoyl-CoA + Acetyl-CoA. Hexanoyl-CoA + Acetyl-CoA <=> CoA + 3-Oxooctanoyl-CoA (R04747, EC 2.3.1.16). Catalysed by acetyl-CoA acyltransferase: fadA, fadI.
(21) Hexanoyl-CoA => trans-Hex-2-enoyl-CoA. Reaction R04751.
(22) trans-Hex-2-enoyl-CoA <=> (S)-Hydroxyhexanoyl-CoA. (S)-Hydroxyhexanoyl-CoA <=> trans-Hex-2-enoyl-CoA + H2O (R04749, EC 4.2.1.17). Catalysed by 3-hydroxyacyl-CoA dehydrogenase / enoyl-CoA hydratase / 3-hydroxybutyryl-CoA epimerase: fadJ; 3-hydroxyacyl-CoA dehydrogenase / enoyl-CoA hydratase / 3-hydroxybutyryl-CoA epimerase / enoyl-CoA isomerase: fadB.
(23) (S)-Hydroxyhexanoyl-CoA <=> 3-Oxohexanoyl-CoA. (S)-Hydroxyhexanoyl-CoA + NAD+ <=> 3-Oxohexanoyl-CoA + NADH + H+ (R04748, EC 1.1.1.35). Catalysed by 3-hydroxyacyl-CoA dehydrogenase / enoyl-CoA hydratase / 3-hydroxybutyryl-CoA epimerase: fadJ; 3-hydroxyacyl-CoA dehydrogenase / enoyl-CoA hydratase / 3-hydroxybutyryl-CoA epimerase / enoyl-CoA isomerase: fadB.
(24) 3-Oxohexanoyl-CoA <=> Butanoyl-CoA + Acetyl-CoA. Acetyl-CoA + Butanoyl-CoA <=> CoA + 3-Oxohexanoyl-CoA (R01177, EC 2.3.1.16, 2.3.1.9). Catalysed by acetyl-CoA C-acetyltransferase: D3H41_17160, D3H41_19510, D3H41_20190; acetyl-CoA acyltransferase: fadA, fadI.
(25) Butanoyl-CoA => Crotonoyl-CoA. Reaction R01175.
(26) Crotonoyl-CoA <=> (S)-3-Hydroxybutanoyl-CoA. (S)-3-Hydroxybutanoyl-CoA <=> Crotonoyl-CoA + H2O (R03026, EC 4.2.1.17). Catalysed by 3-hydroxyacyl-CoA dehydrogenase / enoyl-CoA hydratase / 3-hydroxybutyryl-CoA epimerase: fadJ; 3-hydroxyacyl-CoA dehydrogenase / enoyl-CoA hydratase / 3-hydroxybutyryl-CoA epimerase / enoyl-CoA isomerase: fadB.
(27) (S)-3-Hydroxybutanoyl-CoA <=> Acetoacetyl-CoA. (S)-3-Hydroxybutanoyl-CoA + NAD+ <=> Acetoacetyl-CoA + NADH + H+ (R01975, EC 1.1.1.35). Catalysed by 3-hydroxyacyl-CoA dehydrogenase / enoyl-CoA hydratase / 3-hydroxybutyryl-CoA epimerase: fadJ; 3-hydroxyacyl-CoA dehydrogenase / enoyl-CoA hydratase / 3-hydroxybutyryl-CoA epimerase / enoyl-CoA isomerase: fadB.
(28) Acetoacetyl-CoA <=> Acetyl-CoA. 2 Acetyl-CoA <=> CoA + Acetoacetyl-CoA (R00238, EC 2.3.1.16, 2.3.1.9). Catalysed by acetyl-CoA C-acetyltransferase: D3H41_17160, D3H41_19510, D3H41_20190; acetyl-CoA acyltransferase: fadA, fadI.

## Further reactions
  Hexadecanoic acid <=> Palmitoyl-CoA. ATP + Hexadecanoic acid + CoA <=> AMP + Palmitoyl-CoA + Diphosphate (R01280, EC 6.2.1.3). Catalysed by long-chain-fatty-acid---CoA ligase: D3H41_01750, fadD (D3H41_04445), D3H41_10745, D3H41_19645.
  (S)-3-Hydroxybutanoyl-CoA <=> (R)-3-Hydroxybutanoyl-CoA (R03276, EC 5.1.2.3). Catalysed by 3-hydroxyacyl-CoA dehydrogenase / enoyl-CoA hydratase / 3-hydroxybutyryl-CoA epimerase: fadJ; 3-hydroxyacyl-CoA dehydrogenase / enoyl-CoA hydratase / 3-hydroxybutyryl-CoA epimerase / enoyl-CoA isomerase: fadB.
  cis,cis-3,6-Dodecadienoyl-CoA <=> trans,cis-Lauro-2,6-dienoyl-CoA (R04756, EC 5.3.3.8). Catalysed by 3-hydroxyacyl-CoA dehydrogenase / enoyl-CoA hydratase / 3-hydroxybutyryl-CoA epimerase / enoyl-CoA isomerase: fadB.
  Primary alcohol <=> Aldehyde. Primary alcohol + NAD+ <=> Aldehyde + NADH + H+ (R00623, EC 1.1.1.1). Catalysed by alcohol dehydrogenase: D3H41_17060; S-(hydroxymethyl)glutathione dehydrogenase / alcohol dehydrogenase: D3H41_22210; acetaldehyde dehydrogenase / alcohol dehydrogenase: D3H41_11660; alcohol dehydrogenase: D3H41_25110.
  Aldehyde <=> Fatty acid. Aldehyde + NAD+ + H2O <=> Fatty acid + NADH + H+ (R00631, EC 1.2.1.3). Catalysed by aldehyde dehydrogenase (NAD+): D3H41_24155.
  Oxidized rubredoxin => Reduced rubredoxin. 2 Reduced rubredoxin + NAD+ + H+ <=> 2 Oxidized rubredoxin + NADH (R02000, EC 1.18.1.1). Catalysed by rubredoxin---NAD+ reductase: D3H41_24160.

## Modules complete in this genome
  beta-Oxidation, acyl-CoA synthesis (M00086)
  beta-Oxidation (M00087)
